Selenocysteinyl-tRNA(Sec) biosynthesis in Cohnella endophytica

Class: Aminoacyl-tRNA biosynthesis. Proteins placed by automatic annotation (unreviewed entries).

Sub-pathway: L-seryl-tRNA(Sec) from L-serine and tRNA(Sec)
Step 1 of 1: serine--tRNA ligase (EC 6.1.1.11). Genes: serS (D7Z26_26560, A0A494X179)
  tRNA(Sec) + L-serine + ATP = L-seryl-tRNA(Sec) + AMP + diphosphate + H(+) [RHEA:42580]
  tRNA(Ser) + L-serine + ATP = L-seryl-tRNA(Ser) + AMP + diphosphate + H(+) [RHEA:12292]
